Glutathione metabolism - Mycolicibacterium brumae
KEGG pathway mbrm00480
Organism: Mycolicibacterium brumae (Prokaryotes > Bacteria > Actinomycetota > Mycolicibacterium)
Genes are placed on KEGG's reference pathway by orthology. The organism may not use every step.
Only part of this genome's gene assignments is listed here.
Class: Metabolism > Metabolism of other amino acids

## Reactions
  Cys-Gly => Glycine + L-Cysteine. Cys-Gly + H2O <=> L-Cysteine + Glycine (R00899, EC 3.4.11.2). Catalysed by aminopeptidase N: pepN (L2Z93_002542).
  R-S-Cysteinylglycine => S-Substituted L-cysteine + Glycine. R-S-Cysteinylglycine + H2O <=> S-Substituted L-cysteine + Glycine (R04951, EC 3.4.11.2). Catalysed by aminopeptidase N: pepN.
  NADP+ => NADPH. 6-Phospho-D-gluconate + NADP+ <=> D-Ribulose 5-phosphate + CO2 + NADPH + H+ (R01528, EC 1.1.1.44). Catalysed by 6-phosphogluconate dehydrogenase: gndA (L2Z93_003321).
  NADP+ => NADPH. beta-D-Glucose 6-phosphate + NADP+ <=> D-Glucono-1,5-lactone 6-phosphate + NADPH + H+ (R02736, EC 1.1.1.363, 1.1.1.49). Catalysed by glucose-6-phosphate 1-dehydrogenase: zwf (L2Z93_001746), zwf (L2Z93_002154).
